Glycerophospholipid metabolism in Neisseria meningitidis ATCC 13091 (part 2 of 2)
Subsystem of AGORA2 Neisseria meningitidis ATCC 13091, a genome-scale metabolic model of Neisseria meningitidis ATCC 13091, version 2.01. It holds 130 reactions and 13 genes.
Reactions are grouped by the subsystem they have in other AGORA2 strains.

67. isohexadecanoyl-glycerol-3-phosphate O-acyltransferase (G3PATI16), EC 2.3.1.15
   Glycerol 3-phosphate + proton + fa6coa,Iso-C16:0 CoA Isohexadecanoyl-CoA => 1-isohexadecanoyl-sn-glycerol 3-phosphate (14-methyl-pentadecanoyl, iso-C16) + Coenzyme A  (cytoplasm)
   Genes: HMPREF0602_RS106160 and HMPREF0602_RS109105
   MetaNetX MNXR28667

68. anteisopentadecanoyl-1-acylglycerol-3-phosphate O-acyltransferase (ACOAAGPATAI15), EC 2.3.1.51
   1-anteisopentadecanoyl-sn-glycerol 3-phosphate (12-methyl-tetradecanoyl, anteiso-C15) + fa4coa,Anteiso-C15:0 CoA Anteisopentadecanoyl-CoA => Coenzyme A + proton + 1,2-dianteisopentadecanoyl-sn-glycerol 3-phosphate (12-methyl-tetradecanoyl, anteiso-C15)  (cytoplasm)
   Genes: HMPREF0602_RS110095 or HMPREF0602_RS105585
   MetaNetX MNXR28675

69. anteisopentadecanoyl-phosphatidate cytidylyltransferase (DASYNAI15), EC 2.7.7.41
   CTP + proton + 1,2-dianteisopentadecanoyl-sn-glycerol 3-phosphate (12-methyl-tetradecanoyl, anteiso-C15) => CDP-1,2-dianteisopentadecanoylglycerol (12-methyl-tetradecanoyl, anteiso-C15) + Diphosphate  (cytoplasm)
   Genes: HMPREF0602_RS104265
   MetaNetX MNXR80505

70. anteisopentadecanoyl-CDPdiacylglycerolsn-glycerol-3-phosphate 3-phosphatidyltransferase (PGSAAI15), EC 2.7.8.5
   CDP-1,2-dianteisopentadecanoylglycerol (12-methyl-tetradecanoyl, anteiso-C15) + Glycerol 3-phosphate => CMP + proton + Phosphatidylglycerophosphate (12-methyl-tetradecanoyl, anteiso-C15)  (cytoplasm)
   Genes: HMPREF0602_RS111405
   MetaNetX MNXR28720

71. anteisopentadecanoyl-Phosphatidylglycerophosphate phosphohydrolase (PGPPAI15), EC 3.1.3.27
   Water + Phosphatidylglycerophosphate (12-methyl-tetradecanoyl, anteiso-C15) => Phosphatidylglycerol (12-methyl-tetradecanoyl, anteiso-C15) + hydrogenphosphate  (cytoplasm)
   Genes: HMPREF0602_RS112840
   MetaNetX MNXR28726

72. anteisopentadecanoyl-CDPdiacylglycerol-serine O-phosphatidyltransferase (PSSAAI15), EC 2.7.8.8
   CDP-1,2-dianteisopentadecanoylglycerol (12-methyl-tetradecanoyl, anteiso-C15) + L-serine => CMP + proton + Phosphatidylserine (12-methyl-tetradecanoyl, anteiso-C15)  (cytoplasm)
   Genes: HMPREF0602_RS110215
   MetaNetX MNXR28687

73. anteisopentadecanoyl-phosphatidylserine decarboxylase (PSDAI15), EC 4.1.1.65
   proton + Phosphatidylserine (12-methyl-tetradecanoyl, anteiso-C15) => Carbon dioxide + Phosphatidylethanolamine (12-methyl-tetradecanoyl, anteiso-C15)  (cytoplasm)
   Genes: HMPREF0602_RS108835
   MetaNetX MNXR28693

74. anteisopentadecanoyl-glycerol-3-phosphate O-acyltransferase (G3PATAI15), EC 2.3.1.15
   fa4coa,Anteiso-C15:0 CoA Anteisopentadecanoyl-CoA + Glycerol 3-phosphate + proton => 1-anteisopentadecanoyl-sn-glycerol 3-phosphate (12-methyl-tetradecanoyl, anteiso-C15) + Coenzyme A  (cytoplasm)
   Genes: HMPREF0602_RS106160 and HMPREF0602_RS109105
   MetaNetX MNXR28666

75. anteisoheptadecanoyl-1-acylglycerol-3-phosphate O-acyltransferase (ACOAAGPATAI17), EC 2.3.1.51
   1-anteisoheptadecanoyl-sn-glycerol 3-phosphate (14-methyl-hexadecanoyl, anteiso-C17) + fa12coa,Anteiso-C17:0 CoA Anteisoheptadecanoyl-CoA => Coenzyme A + 1,2-dianteisoheptadecanoyl-sn-glycerol 3-phosphate (14-methyl-hexadecanoyl, anteiso-C17)  (cytoplasm)
   Genes: HMPREF0602_RS110095 or HMPREF0602_RS105585
   MetaNetX MNXR28671

76. anteisoheptadecanoyl-phosphatidate cytidylyltransferase (DASYNAI17), EC 2.7.7.41
   CTP + proton + 1,2-dianteisoheptadecanoyl-sn-glycerol 3-phosphate (14-methyl-hexadecanoyl, anteiso-C17) => CDP-1,2-dianteisoheptadecanoylglycerol (14-methyl-hexadecanoyl, anteiso-C17) + Diphosphate  (cytoplasm)
   Genes: HMPREF0602_RS104265
   MetaNetX MNXR80502

77. anteisoheptadecanoyl-CDPdiacylglycerolsn-glycerol-3-phosphate 3-phosphatidyltransferase (PGSAAI17), EC 2.7.8.5
   CDP-1,2-dianteisoheptadecanoylglycerol (14-methyl-hexadecanoyl, anteiso-C17) + Glycerol 3-phosphate => CMP + proton + Phosphatidylglycerophosphate (14-methyl-hexadecanoyl, anteiso-C17)  (cytoplasm)
   Genes: HMPREF0602_RS111405
   MetaNetX MNXR28717

78. anteisoheptadecanoyl-Phosphatidylglycerophosphate phosphohydrolase (PGPPAI17), EC 3.1.3.27
   Water + Phosphatidylglycerophosphate (14-methyl-hexadecanoyl, anteiso-C17) => Phosphatidylglycerol (14-methyl-hexadecanoyl, anteiso-C17) + hydrogenphosphate  (cytoplasm)
   Genes: HMPREF0602_RS112840
   MetaNetX MNXR28723

79. anteisoheptadecanoyl-CDPdiacylglycerol-serine O-phosphatidyltransferase (PSSAAI17), EC 2.7.8.8
   CDP-1,2-dianteisoheptadecanoylglycerol (14-methyl-hexadecanoyl, anteiso-C17) + L-serine => CMP + proton + Phosphatidylserine (14-methyl-hexadecanoyl, anteiso-C17)  (cytoplasm)
   Genes: HMPREF0602_RS110215
   MetaNetX MNXR28684

80. anteisoheptadecanoyl-phosphatidylserine decarboxylase (PSDAI17), EC 4.1.1.65
   proton + Phosphatidylserine (14-methyl-hexadecanoyl, anteiso-C17) => Carbon dioxide + Phosphatidylethanolamine (14-methyl-hexadecanoyl, anteiso-C17)  (cytoplasm)
   Genes: HMPREF0602_RS108835
   MetaNetX MNXR28690

81. anteisoheptadecanoyl-glycerol-3-phosphate O-acyltransferase (G3PATAI17), EC 2.3.1.15
   fa12coa,Anteiso-C17:0 CoA Anteisoheptadecanoyl-CoA + Glycerol 3-phosphate => 1-anteisoheptadecanoyl-sn-glycerol 3-phosphate (14-methyl-hexadecanoyl, anteiso-C17) + Coenzyme A  (cytoplasm)
   Genes: HMPREF0602_RS106160 and HMPREF0602_RS109105
   MetaNetX MNXR28663

82. diacylglycerol kinase (n-C12:0) (DAGK120), EC 2.7.1.107
   1,2-Diacyl-sn-glycerol (didodecanoyl, n-C12:0) + ATP => ADP + proton + 1,2-didodecanoyl-sn-glycerol 3-phosphate  (cytoplasm)
   Genes: HMPREF0602_RS111215
   MetaNetX MNXR94179

83. CDP-diacylglycerol synthetase (n-C12:0) (DASYN120), EC 2.7.7.41
   CTP + proton + 1,2-didodecanoyl-sn-glycerol 3-phosphate => CDP-1,2-didodecanoylglycerol + Diphosphate  (cytoplasm)
   Genes: HMPREF0602_RS104265
   MetaNetX MNXR68647

84. Phosphatidylglycerol synthase (n-C12:0) (PGSA120), EC 2.7.8.5
   CDP-1,2-didodecanoylglycerol + Glycerol 3-phosphate => CMP + proton + Phosphatidylglycerophosphate (didodecanoyl, n-C12:0)  (cytoplasm)
   Genes: HMPREF0602_RS111405
   MetaNetX MNXR69692

85. phosphatidylglycerol phosphate phosphatase (n-C14:0) (PGPP120), EC 3.1.3.27
   Water + Phosphatidylglycerophosphate (didodecanoyl, n-C12:0) => Phosphatidylglycerol (didodecanoyl, n-C12:0) + hydrogenphosphate  (cytoplasm)
   Genes: HMPREF0602_RS112840
   MetaNetX MNXR69680

86. Phosphatidylserine syntase (n-C12:0) (PSSA120), EC 2.7.8.8
   CDP-1,2-didodecanoylglycerol + L-serine => CMP + proton + phosphatidylserine (didodecanoyl, n-C12:0)  (cytoplasm)
   Genes: HMPREF0602_RS110215
   MetaNetX MNXR69812

87. Phosphatidylserine decarboxylase (n-C12:0) (PSD120), EC 4.1.1.65
   proton + phosphatidylserine (didodecanoyl, n-C12:0) => Carbon dioxide + phosphatidylethanolamine (didodecanoyl, n-C12:0)  (cytoplasm)
   Genes: HMPREF0602_RS108835
   MetaNetX MNXR84034

88. diacylglycerol kinase (n-C14:0) (DAGK140), EC 2.7.1.107
   1,2-Diacyl-sn-glycerol (ditetradecanoyl, n-C14:0) + ATP => ADP + proton + 1,2-ditetradecanoyl-sn-glycerol 3-phosphate  (cytoplasm)
   Genes: HMPREF0602_RS111215
   MetaNetX MNXR94180

89. diacylglycerol kinase (n-C14:1) (DAGK141), EC 2.7.1.107
   1,2-Diacyl-sn-glycerol (ditetradec-7-enoyl, n-C14:1) + ATP => ADP + proton + 1,2-ditetradec-7-enoyl-sn-glycerol 3-phosphate  (cytoplasm)
   Genes: HMPREF0602_RS111215
   MetaNetX MNXR94181

90. CDP-diacylglycerol synthetase (n-C14:1) (DASYN141), EC 2.7.7.41
   CTP + proton + 1,2-ditetradec-7-enoyl-sn-glycerol 3-phosphate => CDP-1,2-ditetradec-7-enoylglycerol + Diphosphate  (cytoplasm)
   Genes: HMPREF0602_RS104265
   MetaNetX MNXR68649

91. Phosphatidylglycerol synthase (n-C14:1) (PGSA141), EC 2.7.8.5
   CDP-1,2-ditetradec-7-enoylglycerol + Glycerol 3-phosphate => CMP + proton + Phosphatidylglycerophosphate (ditetradec-7-enoyl, n-C14:1)  (cytoplasm)
   Genes: HMPREF0602_RS111405
   MetaNetX MNXR69694

92. phosphatidylglycerol phosphate phosphatase (n-C14:1) (PGPP141), EC 3.1.3.27
   Water + Phosphatidylglycerophosphate (ditetradec-7-enoyl, n-C14:1) => Phosphatidylglycerol (ditetradec-7-enoyl, n-C14:1) + hydrogenphosphate  (cytoplasm)
   Genes: HMPREF0602_RS112840
   MetaNetX MNXR94244

93. Phosphatidylserine syntase (n-C14:1) (PSSA141), EC 2.7.8.8
   CDP-1,2-ditetradec-7-enoylglycerol + L-serine => CMP + proton + phosphatidylserine (ditetradec-7-enoyl, n-C14:1)  (cytoplasm)
   Genes: HMPREF0602_RS110215
   MetaNetX MNXR69814

94. Phosphatidylserine decarboxylase (n-C14:1) (PSD141), EC 4.1.1.65
   proton + phosphatidylserine (ditetradec-7-enoyl, n-C14:1) => Carbon dioxide + phosphatidylethanolamine (ditetradec-7-enoyl, n-C14:1)  (cytoplasm)
   Genes: HMPREF0602_RS108835
   MetaNetX MNXR94266

95. diacylglycerol kinase (n-C16:0) (DAGK160), EC 2.7.1.107
   1,2-Diacyl-sn-glycerol (dihexadecanoyl, n-C16:0) + ATP => ADP + proton + 1,2-dihexadecanoyl-sn-glycerol 3-phosphate  (cytoplasm)
   Genes: HMPREF0602_RS111215
   MetaNetX MNXR82117

96. diacylglycerol kinase (n-C16:1) (DAGK161), EC 2.7.1.107
   1,2-Diacyl-sn-glycerol (dihexadec-9-enoyl, n-C16:1) + ATP => ADP + proton + 1,2-dihexadec-9-enoyl-sn-glycerol 3-phosphate  (cytoplasm)
   Genes: HMPREF0602_RS111215
   MetaNetX MNXR94182

97. CDP-diacylglycerol synthetase (n-C16:1) (DASYN161), EC 2.7.7.41
   CTP + proton + 1,2-dihexadec-9-enoyl-sn-glycerol 3-phosphate => CDP-1,2-dihexadec-9-enoylglycerol + Diphosphate  (cytoplasm)
   Genes: HMPREF0602_RS104265
   MetaNetX MNXR68652

98. Phosphatidylglycerol synthase (n-C16:1) (PGSA161), EC 2.7.8.5
   CDP-1,2-dihexadec-9-enoylglycerol + Glycerol 3-phosphate => CMP + proton + Phosphatidylglycerophosphate (dihexadec-9-enoyl, n-C16:1)  (cytoplasm)
   Genes: HMPREF0602_RS111405
   MetaNetX MNXR69697

99. phosphatidylglycerol phosphate phosphatase (n-C16:1) (PGPP161), EC 3.1.3.27
   Water + Phosphatidylglycerophosphate (dihexadec-9-enoyl, n-C16:1) => Phosphatidylglycerol (dihexadec-9-enoyl, n-C16:1) + hydrogenphosphate  (cytoplasm)
   Genes: HMPREF0602_RS112840
   MetaNetX MNXR69685

100. Phosphatidylserine syntase (n-C16:1) (PSSA161), EC 2.7.8.8
   CDP-1,2-dihexadec-9-enoylglycerol + L-serine => CMP + proton + phosphatidylserine (dihexadec-9-enoyl, n-C16:1)  (cytoplasm)
   Genes: HMPREF0602_RS110215
   MetaNetX MNXR69816

101. Phosphatidylserine decarboxylase (n-C16:1) (PSD161), EC 4.1.1.65
   proton + phosphatidylserine (dihexadec-9-enoyl, n-C16:1) => Carbon dioxide + phosphatidylethanolamine (dihexadec-9enoyl, n-C16:1)  (cytoplasm)
   Genes: HMPREF0602_RS108835
   MetaNetX MNXR84036

102. diacylglycerol kinase (n-C18:0) (DAGK180), EC 2.7.1.107
   1,2-Diacyl-sn-glycerol (dioctadecanoyl, n-C18:0) + ATP => ADP + proton + 1,2-dioctadecanoyl-sn-glycerol 3-phosphate  (cytoplasm)
   Genes: HMPREF0602_RS111215
   MetaNetX MNXR94183

103. diacylglycerol kinase (n-C18:1) (DAGK181), EC 2.7.1.107
   1,2-Diacyl-sn-glycerol (dioctadec-11-enoyl, n-C18:1) + ATP => ADP + proton + 1,2-dioctadec-11-enoyl-sn-glycerol 3-phosphate  (cytoplasm)
   Genes: HMPREF0602_RS111215
   MetaNetX MNXR94184

104. CDP-diacylglycerol synthetase (n-C18:1) (DASYN181), EC 2.7.7.41
   CTP + proton + 1,2-dioctadec-11-enoyl-sn-glycerol 3-phosphate => CDP-1,2-dioctadec-11-enoylglycerol + Diphosphate  (cytoplasm)
   Genes: HMPREF0602_RS104265
   MetaNetX MNXR68654

105. Phosphatidylglycerol synthase (n-C18:1) (PGSA181), EC 2.7.8.5
   CDP-1,2-dioctadec-11-enoylglycerol + Glycerol 3-phosphate => CMP + proton + Phosphatidylglycerophosphate (dioctadec-11-enoyl, n-C18:1)  (cytoplasm)
   Genes: HMPREF0602_RS111405
   MetaNetX MNXR69699

106. phosphatidylglycerol phosphate phosphatase (n-C18:1) (PGPP181), EC 3.1.3.27
   Water + Phosphatidylglycerophosphate (dioctadec-11-enoyl, n-C18:1) => Phosphatidylglycerol (dioctadec-11-enoyl, n-C18:1) + hydrogenphosphate  (cytoplasm)
   Genes: HMPREF0602_RS112840
   MetaNetX MNXR69687

107. Phosphatidylserine syntase (n-C18:1) (PSSA181), EC 2.7.8.8
   CDP-1,2-dioctadec-11-enoylglycerol + L-serine => CMP + proton + phosphatidylserine (dioctadec-11-enoyl, n-C18:1)  (cytoplasm)
   Genes: HMPREF0602_RS110215
   MetaNetX MNXR69818

108. Phosphatidylserine decarboxylase (n-C18:1) (PSD181), EC 4.1.1.65
   proton + phosphatidylserine (dioctadec-11-enoyl, n-C18:1) => Carbon dioxide + phosphatidylethanolamine (dioctadec-11-enoyl, n-C18:1)  (cytoplasm)
   Genes: HMPREF0602_RS108835
   MetaNetX MNXR69807

109. glycerol-3-phosphate acyltransferase (C12:0) (G3PAT120), EC 2.3.1.15
   Dodecanoyl-ACP (n-C12:0ACP) + Glycerol 3-phosphate => 1-acyl-sn-glycerol 3-phosphate(2-) + acyl carrier protein  (cytoplasm)
   Genes: HMPREF0602_RS109105 and HMPREF0602_RS106160
   MetaNetX MNXR55513

110. 1-tetradecanoyl-sn-glycerol 3-phosphate O-acyltransferase (n-C12:0) (AGPAT120), EC 2.3.1.51
   1-acyl-sn-glycerol 3-phosphate(2-) + Dodecanoyl-ACP (n-C12:0ACP) => acyl carrier protein + 1,2-didodecanoyl-sn-glycerol 3-phosphate  (cytoplasm)
   Genes: HMPREF0602_RS110095 or HMPREF0602_RS105585
   MetaNetX MNXR68311

111. glycerol-3-phosphate acyltransferase (C14:0) (G3PAT140), EC 2.3.1.15
   Glycerol 3-phosphate + Myristoyl-ACP (n-C14:0ACP) => 1-tetradecanoyl-sn-glycerol 3-phosphate + acyl carrier protein  (cytoplasm)
   Genes: HMPREF0602_RS106160 and HMPREF0602_RS109105
   MetaNetX MNXR69065

112. 1-tetradecanoyl-sn-glycerol 3-phosphate O-acyltransferase (n-C14:0) (AGPAT140), EC 2.3.1.51
   1-tetradecanoyl-sn-glycerol 3-phosphate + Myristoyl-ACP (n-C14:0ACP) => acyl carrier protein + 1,2-ditetradecanoyl-sn-glycerol 3-phosphate  (cytoplasm)
   Genes: HMPREF0602_RS110095 or HMPREF0602_RS105585
   MetaNetX MNXR81582

113. glycerol-3-phosphate acyltransferase (C14:1) (G3PAT141), EC 2.3.1.15
   Glycerol 3-phosphate + cis-tetradec-7-enoyl-[acyl-carrier protein] (n-C14:1) => 1-tetradec-7-enoyl-sn-glycerol 3-phosphate + acyl carrier protein  (cytoplasm)
   Genes: HMPREF0602_RS109105 and HMPREF0602_RS106160
   MetaNetX MNXR69066

114. 1-tetradec-7-enoyl-sn-glycerol 3-phosphate O-acyltransferase (n-C14:1) (AGPAT141), EC 2.3.1.51
   1-tetradec-7-enoyl-sn-glycerol 3-phosphate + cis-tetradec-7-enoyl-[acyl-carrier protein] (n-C14:1) => acyl carrier protein + 1,2-ditetradec-7-enoyl-sn-glycerol 3-phosphate  (cytoplasm)
   Genes: HMPREF0602_RS105585 or HMPREF0602_RS110095
   MetaNetX MNXR68313

115. glycerol-3-phosphate acyltransferase (C16:0) (G3PAT160), EC 2.3.1.15
   Glycerol 3-phosphate + Palmitoyl-ACP (n-C16:0ACP) => 1-hexadecanoyl-sn-glycerol 3-phosphate + acyl carrier protein  (cytoplasm)
   Genes: HMPREF0602_RS109105 and HMPREF0602_RS106160
   MetaNetX MNXR69067

116. 1-hexadecanoyl-sn-glycerol 3-phosphate O-acyltransferase (n-C16:0) (AGPAT160), EC 2.3.1.51
   1-hexadecanoyl-sn-glycerol 3-phosphate + Palmitoyl-ACP (n-C16:0ACP) => acyl carrier protein + 1,2-dihexadecanoyl-sn-glycerol 3-phosphate  (cytoplasm)
   Genes: HMPREF0602_RS105585 or HMPREF0602_RS110095
   MetaNetX MNXR81583

117. glycerol-3-phosphate acyltransferase (C16:1) (G3PAT161), EC 2.3.1.15
   Glycerol 3-phosphate + cis-hexadec-9-enoyl-[acyl-carrier protein] (n-C16:1) => 1-hexadec-9-enoyl-sn-glycerol 3-phosphate + acyl carrier protein  (cytoplasm)
   Genes: HMPREF0602_RS106160 and HMPREF0602_RS109105
   MetaNetX MNXR82925

118. 1-hexadec-7-enoyl-sn-glycerol 3-phosphate O-acyltransferase (n-C16:1) (AGPAT161), EC 2.3.1.51
   1-hexadec-9-enoyl-sn-glycerol 3-phosphate + cis-hexadec-9-enoyl-[acyl-carrier protein] (n-C16:1) => acyl carrier protein + 1,2-dihexadec-9-enoyl-sn-glycerol 3-phosphate  (cytoplasm)
   Genes: HMPREF0602_RS110095 or HMPREF0602_RS105585
   MetaNetX MNXR81585

119. glycerol-3-phosphate acyltransferase (C18:0) (G3PAT180), EC 2.3.1.15
   Glycerol 3-phosphate + Octadecanoyl-ACP (n-C18:0ACP) => 1-octadecanoyl-sn-glycerol 3-phosphate + acyl carrier protein  (cytoplasm)
   Genes: HMPREF0602_RS106160 and HMPREF0602_RS109105
   MetaNetX MNXR82926

120. 1-octadecanoyl-sn-glycerol 3-phosphate O-acyltransferase (n-C18:0) (AGPAT180), EC 2.3.1.51
   1-octadecanoyl-sn-glycerol 3-phosphate + Octadecanoyl-ACP (n-C18:0ACP) => acyl carrier protein + 1,2-dioctadecanoyl-sn-glycerol 3-phosphate  (cytoplasm)
   Genes: HMPREF0602_RS110095 or HMPREF0602_RS105585
   MetaNetX MNXR81586

121. glycerol-3-phosphate acyltransferase (C18:1) (G3PAT181), EC 2.3.1.15
   Glycerol 3-phosphate + cis-octadec-11-enoyl-[acyl-carrier protein] (n-C18:1) => 1-octadec-11-enoyl-sn-glycerol 3-phosphate + acyl carrier protein  (cytoplasm)
   Genes: HMPREF0602_RS106160 and HMPREF0602_RS109105
   MetaNetX MNXR82928

122. 1-octadec-7-enoyl-sn-glycerol 3-phosphate O-acyltransferase (n-C18:1) (AGPAT181), EC 2.3.1.51
   1-octadec-11-enoyl-sn-glycerol 3-phosphate + cis-octadec-11-enoyl-[acyl-carrier protein] (n-C18:1) => acyl carrier protein + 1,2-dioctadec-11-enoyl-sn-glycerol 3-phosphate  (cytoplasm)
   Genes: HMPREF0602_RS105585 or HMPREF0602_RS110095
   MetaNetX MNXR81588

123. Glycerol-3-Phosphate Dehydrogenase (NAD) (G3PD1), EC 1.1.1.94
   Glycerol 3-phosphate + Nicotinamide adenine dinucleotide <=> Dihydroxyacetone phosphate + proton + Nicotinamide adenine dinucleotide - reduced  (cytoplasm)
   Genes: HMPREF0602_RS105450
   MetaNetX MNXR2438

124. glycerol-3-phosphate dehydrogenase (NADP) (G3PD2), EC 1.1.1.94
   Glycerol 3-phosphate + Nicotinamide adenine dinucleotide phosphate => Dihydroxyacetone phosphate + proton + Nicotinamide adenine dinucleotide phosphate - reduced  (cytoplasm)
   Genes: HMPREF0602_RS105450
   Rhea 11099; KEGG R00844; MetaNetX MNXR99877

125. anteisoheptadecanoyl-Diacylglycerol kinase (IAHDGK), EC 2.7.1.107
   1,2-Dianteisoheptadecanoyl-sn-glycerol + ATP => ADP + proton + 1,2-dianteisoheptadecanoyl-sn-glycerol 3-phosphate (14-methyl-hexadecanoyl, anteiso-C17)  (cytoplasm)
   Genes: HMPREF0602_RS111215
   MetaNetX MNXR28711

126. anteisopentadecanoyl-Diacylglycerol kinase (IAPDGK), EC 2.7.1.107
   1,2-Dianteisopentadecanoyl-sn-glycerol + ATP => ADP + proton + 1,2-dianteisopentadecanoyl-sn-glycerol 3-phosphate (12-methyl-tetradecanoyl, anteiso-C15)  (cytoplasm)
   Genes: HMPREF0602_RS111215
   MetaNetX MNXR28714

127. isoheptadecanoyl-Diacylglycerol kinase (IHDGK), EC 2.7.1.107
   1,2-Diisoheptadecanoyl-sn-glycerol + ATP => ADP + proton + 1,2-diisoheptadecanoyl-sn-glycerol 3-phosphate (15-methyl-hexadecanoyl, iso-C17)  (cytoplasm)
   Genes: HMPREF0602_RS111215
   MetaNetX MNXR28710

128. isohexadecanoyl-Diacylglycerol kinase (IHXDGK), EC 2.7.1.107
   1,2-Diisohexadecanoyl-sn-glycerol + ATP => ADP + proton + 1,2-diisohexadecanoyl-sn-glycerol 3-phosphate (14-methyl-pentadecanoyl, iso-C16)  (cytoplasm)
   Genes: HMPREF0602_RS111215
   MetaNetX MNXR28715

129. isopentadecanoyl-Diacylglycerol kinase (IPDGK), EC 2.7.1.107
   1,2-Diisopentadecanoyl-sn-glycerol + ATP => ADP + proton + 1,2-diisopentadecanoyl-sn-glycerol 3-phosphate (13-methyl-tetradecanoyl, iso-C15)  (cytoplasm)
   Genes: HMPREF0602_RS111215
   MetaNetX MNXR28713

130. isotetradecanoyl-Diacylglycerol kinase (ITDGK), EC 2.7.1.107
   1,2-Diisotetradecanoyl-sn-glycerol + ATP => ADP + proton + 1,2-diisotetradecanoyl-sn-glycerol 3-phosphate (12-methyl-tridecanoyl, iso-C14)  (cytoplasm)
   Genes: HMPREF0602_RS111215
   MetaNetX MNXR28712